EMBL GEMs Actinomyces dentalis DSM 19115: Carbohydrates and related molecules
Organism: Actinomyces dentalis DSM 19115
6 reactions and 4 genes.
The model file names no subsystems; reactions are grouped by the subsystem or pathway that their identifiers have in BiGG, VMH, KEGG or MetaCyc, so a group may be only a fragment of its pathway.

1. Arabinose reductase (ARABRr), EC 1.1.1.2, 1.1.1.21
   L-Arabinose + H+ + NADPH <=> NADP+ + L Arabinitol  (cytosol)
   Genes: G446_RS15490

2. Beta glucosidase  cellobiose (BG_CELLB), EC 3.2.1.21, 3.2.1.74
   H2O + Cellobiose => 2 D-Glucose  (extracellular space)
   Genes: G446_RS0100495

3. Beta glucosidase  methyl alpha D glucoside (BG_MADG), EC 3.2.1.21
   H2O + Alpha Methyl D glucoside => D-Glucose + Methanol  (extracellular space)
   Genes: G446_RS0100495

4. Beta glucosidase (BG_MBDG), EC 3.2.1.21
   H2O + Beta Methylglucoside => D-Glucose + Methanol  (extracellular space)
   Genes: G446_RS0100495

5. Maltodextrin glucosidase  dextrin (MLTG6)
   2 H2O + Dextrin => 2 D-Glucose  (cytosol)
   Genes: G446_RS0107830

6. Salicin 6 phosphate glucohydrolase (S6PG), EC 3.2.1.86
   H2O + Salicin 6-phosphate => D-Glucose 6-phosphate + 2 Hydroxymethyl phenol  (cytosol)
   Genes: G446_RS0104025